RNA processing > organelle machinery > RNA modification > A-to-I RNA editing > chloroplast-tRNA adenosine deaminase
Olea europaea, MapMan bin assignment (PLAZA 5.0)

Identifier: 16.11.3.4.1
Parent bin: RNA processing > organelle machinery > RNA modification > A-to-I RNA editing

Genes assigned to this bin (1):
- Oeu056581.1
